Organism: Oryzicola mucosus. Proteins placed by automatic annotation (unreviewed entries).

Sub-pathway: glycine from L-serine
Step 1 of 1: glycine hydroxymethyltransferase (EC 2.1.2.1). Genes: glyA (ICI42_18770, A0A8J6PVH2)
  (6R)-5,10-methylene-5,6,7,8-tetrahydrofolate + glycine + H2O = (6S)-5,6,7,8-tetrahydrofolate + L-serine [RHEA:15481]

Pathway: glycine biosynthesis (amino-acid biosynthesis) in Oryzicola mucosus.
